Cell cycle organisation > organelle division > plastid division > peptidoglycan system > UDP-N-acetylmuramic acid formation > enzyme MurB
Capsicum annuum, MapMan bin assignment (PLAZA 5.0)

Identifier: 13.6.1.8.1.2
Parent bin: Cell cycle organisation > organelle division > plastid division > peptidoglycan system > UDP-N-acetylmuramic acid formation

Genes assigned to this bin (1):
- CAN.G225.5
